RNA polymerase - Deinococcus radiophilus
KEGG pathway drd03020
Organism: Deinococcus radiophilus (Prokaryotes > Bacteria > Deinococcota > Deinococcus)
Genes are placed on KEGG's reference pathway by orthology. The organism may not use every step.
Class: Genetic Information Processing > Transcription

Genes
* LMT64_03555: DNA-directed RNA polymerase subunit beta [K03043; EC 2.7.7.6]
* rpoC (LMT64_03550): DNA-directed RNA polymerase subunit beta' [K03046; EC 2.7.7.6]
* LMT64_00530: DNA-directed RNA polymerase subunit alpha [K03040; EC 2.7.7.6]
* rpoZ (LMT64_06455): DNA-directed RNA polymerase subunit omega [K03060; EC 2.7.7.6]
